Fatty Acid Metabolism in Desulfurella amilsii TR1
Subsystem of EMBL GEMs Desulfurella amilsii TR1, a genome-scale metabolic model of Desulfurella amilsii TR1. It holds 3 reactions.
The model file names no subsystems; reactions are grouped by the subsystem or pathway that their identifiers have in BiGG, VMH, KEGG or MetaCyc, so a group may be only a fragment of its pathway.

1. PLCD
   H2O + Phosphatidyl 1D myo inositol -> 1,2-Diacyl-sn-glycerol (dihexadecanoyl, n-C16:0) + H+ + 1D-myo-Inositol 1-phosphate  (cytosol)

2. PLIPA1E160, EC 3.1.1.32
   H2O + Phosphatidylethanolamine (dihexadecanoyl, n-C16:0) -> 2-Acyl-sn-glycero-3-phosphoethanolamine (n-C16:0) + H+ + Hexadecanoate (n-C16:0)  (cytosol)

3. PLIPA1E180, EC 3.1.1.32
   H2O + Phosphatidylethanolamine (dioctadecanoyl, n-C18:0) -> 2-Acyl-sn-glycero-3-phosphoethanolamine (n-C18:0) + H+ + Octadecanoate (n-C18:0)  (cytosol)